# Protein translocation > chloroplast > thylakoid membrane Sec1 translocation system > component SecA1

Organism: Musa acuminata
Source: MapMan bin assignment (PLAZA 5.0)

Genes assigned to this bin (1):
- Ma02_g03940

Identifier: 23.1.5.1
Parent bin: Protein translocation > chloroplast > thylakoid membrane Sec1 translocation system
